Pathway: Vitamin B6 metabolism - Streptomyces cyaneogriseus
KEGG pathway scw00750
Organism: Streptomyces cyaneogriseus (Prokaryotes > Bacteria > Actinomycetota > Streptomyces)
Projected from a reference pathway through KEGG orthologs, so not all of it need apply to this organism.
Class: Metabolism > Metabolism of cofactors and vitamins

Reactions:
- 2-Oxo-3-hydroxy-4-phosphobutanoate <=> O-Phospho-4-hydroxy-L-threonine. O-Phospho-4-hydroxy-L-threonine + 2-Oxoglutarate <=> 2-Oxo-3-hydroxy-4-phosphobutanoate + L-Glutamate (R05085, EC 2.6.1.52). Catalysed by phosphoserine aminotransferase: TU94_14635.
- Pyridoxine phosphate => Pyridoxal phosphate. Pyridoxine phosphate + Oxygen <=> Hydrogen peroxide + Pyridoxal phosphate (R00278, EC 1.4.3.5). Catalysed by pyridoxamine 5'-phosphate oxidase: TU94_14435, TU94_14535.
- D-Ribose 5-phosphate + D-Glyceraldehyde 3-phosphate + L-Glutamine => Pyridoxal phosphate. D-Ribose 5-phosphate + D-Glyceraldehyde 3-phosphate + L-Glutamine <=> Pyridoxal phosphate + L-Glutamate + 3 H2O + Orthophosphate (R10089, EC 4.3.3.6). Catalysed by pyridoxal 5'-phosphate synthase pdxS subunit: TU94_06285; pyridoxal 5'-phosphate synthase pdxT subunit: TU94_06280.
- O-Phospho-4-hydroxy-L-threonine => 4-Hydroxy-L-threonine. O-Phospho-4-hydroxy-L-threonine + H2O <=> 4-Hydroxy-L-threonine + Orthophosphate (R05086, EC 4.2.3.1). Catalysed by threonine synthase: TU94_22350, TU94_18285.
- Pyridoxine <=> Pyridoxal. Pyridoxine + NADP+ <=> Pyridoxal + NADPH + H+ (R01708, EC 1.1.1.65). Catalysed by pyridoxine 4-dehydrogenase: TU94_20190, TU94_15325.
- Pyridoxine <=> Pyridoxal. Pyridoxine + Oxygen <=> Pyridoxal + Hydrogen peroxide (R01711, EC 1.4.3.5). Catalysed by pyridoxamine 5'-phosphate oxidase: TU94_14435, TU94_14535.
- Pyridoxamine phosphate => Pyridoxal phosphate. Pyridoxamine phosphate + H2O + Oxygen <=> Pyridoxal phosphate + Ammonia + Hydrogen peroxide (R00277, EC 1.4.3.5). Catalysed by pyridoxamine 5'-phosphate oxidase: TU94_14435, TU94_14535.
- Pyridoxamine <=> Pyridoxal. Pyridoxamine + H2O + Oxygen <=> Pyridoxal + Ammonia + Hydrogen peroxide (R01710, EC 1.4.3.5). Catalysed by pyridoxamine 5'-phosphate oxidase: TU94_14435, TU94_14535.

Modules complete in this genome:
- Pyridoxal phosphate biosynthesis, R5P + glyceraldehyde-3P + glutamine => pyridoxal-P (M00916)
